AGORA2 Parabacteroides goldsteinii CL02T12C30: Plant polysaccharide degradation
Organism: Parabacteroides goldsteinii CL02T12C30
7 reactions and 27 genes.
Reactions are grouped by the subsystem they have in other AGORA2 strains.

1. UDP-apiose:apigenin 7-O-beta-D-glucoside 2-O-beta-D-apiofuranosyltransferase (ABGAFT)
   Apigenin 7-O-beta-D-glucoside + UDP-apiose <=> Apigenin 7-O-[beta-D-apiosyl-(1->2)-beta-D-glucoside] + proton + UDP  (cytoplasm)
   Genes: HMPREF1076_RS17960

2. arabinotriose arabinosidase, periplasmatic (ARABASE3epp)
   Arabinotriose + 2 Water => 3 L-arabinose  (periplasm)

3. ATP:L-arabinose 1-phosphotransferase (ARABPT)
   L-arabinose + ATP <=> ADP + beta-L-Arabinose 1-phosphate  (cytoplasm)
   Genes: HMPREF1076_RS17005 or WP_007656162.1

4. a-galactosidase (melibiose) (GALS3), EC 3.2.1.22
   Water + Melibiose => D-Galactose + D-glucose  (cytoplasm)
   Genes: K6V26_RS23075 or WP_007656830.1 or WP_009860265.1 or HMPREF1076_RS04200 or HMPREF1076_RS18790 or HMPREF1076_RS04205 or HMPREF1076_RS05605 or HMPREF1076_RS03990 or WP_044245275.1 or HMPREF1076_RS04185

5. a-galactosidase (stachyose) (STYSGH), EC 3.2.1.22
   Water + Stachyose <=> D-Galactose + Raffinose  (cytoplasm)
   Genes: HMPREF1076_RS04185 or WP_044245275.1 or HMPREF1076_RS03990 or HMPREF1076_RS05605 or HMPREF1076_RS04205 or HMPREF1076_RS18790 or HMPREF1076_RS04200 or WP_009860265.1 or WP_007656830.1 or K6V26_RS23075

6. Raffinose galactohydrolase (RAFGH), EC 3.2.1.22
   Water + Raffinose => D-Galactose + Sucrose  (cytoplasm)
   Genes: WP_044245275.1 or HMPREF1076_RS04185 or HMPREF1076_RS04205 or HMPREF1076_RS18790 or HMPREF1076_RS03990 or HMPREF1076_RS05605 or HMPREF1076_RS04200 or WP_007656830.1 or K6V26_RS23075 or WP_009860265.1

7. sucrose hydrolyzing enzyme (SUCR), EC 3.2.1.26
   Water + Sucrose => D-Fructose + D-glucose  (cytoplasm)
   Genes: WP_007655105.1 or HMPREF1076_RS12765 or HMPREF1076_RS22365 or HMPREF1076_RS13010 or HMPREF1076_RS13965 or HMPREF1076_RS12935 or HMPREF1076_RS06550 or HMPREF1076_RS08940 or HMPREF1076_RS01365 or WP_007653355.1 or HMPREF1076_RS15430 or HMPREF1076_RS14095 or HMPREF1076_RS14355 or HMPREF1076_RS22690